Terpenoid backbone biosynthesis - Prodigiosinella confusarubida ATCC 39006
KEGG pathway sera00900
Organism: Prodigiosinella confusarubida ATCC 39006 (Prokaryotes > Bacteria > Enterobacteria > Prodigiosinella)
The steps and any description are KEGG's general ones. This genome's genes are matched to them by orthology.
Class: Metabolism > Metabolism of terpenoids and polyketides

[C5 isoprenoid biosynthesis, non-mevalonate pathway (module M00096, complete in this genome)]
(1) D-Glyceraldehyde 3-phosphate + Pyruvate <=> 1-Deoxy-D-xylulose 5-phosphate. Pyruvate + D-Glyceraldehyde 3-phosphate <=> 1-Deoxy-D-xylulose 5-phosphate + CO2 (R05636, EC 2.2.1.7). Catalysed by 1-deoxy-D-xylulose-5-phosphate synthase: Ser39006_019045.
(2) 1-Deoxy-D-xylulose 5-phosphate => 2-C-Methyl-D-erythritol 4-phosphate. 2-C-Methyl-D-erythritol 4-phosphate + NADP+ <=> 1-Deoxy-D-xylulose 5-phosphate + NADPH + H+ (R05688, EC 1.1.1.267). Catalysed by 1-deoxy-D-xylulose-5-phosphate reductoisomerase: Ser39006_019475.
(3) 2-C-Methyl-D-erythritol 4-phosphate => 4-(Cytidine 5'-diphospho)-2-C-methyl-D-erythritol. 2-C-Methyl-D-erythritol 4-phosphate + CTP <=> 4-(Cytidine 5'-diphospho)-2-C-methyl-D-erythritol + Diphosphate (R05633, EC 2.7.7.60). Catalysed by 2-C-methyl-D-erythritol 4-phosphate cytidylyltransferase: Ser39006_007350.
(4) 4-(Cytidine 5'-diphospho)-2-C-methyl-D-erythritol => 2-Phospho-4-(cytidine 5'-diphospho)-2-C-methyl-D-erythritol. 4-(Cytidine 5'-diphospho)-2-C-methyl-D-erythritol + ATP <=> 2-Phospho-4-(cytidine 5'-diphospho)-2-C-methyl-D-erythritol + ADP (R05634, EC 2.7.1.148). Catalysed by 4-diphosphocytidyl-2-C-methyl-D-erythritol kinase: Ser39006_013315.
(5) 2-Phospho-4-(cytidine 5'-diphospho)-2-C-methyl-D-erythritol => 2-C-Methyl-D-erythritol 2,4-cyclodiphosphate. 2-Phospho-4-(cytidine 5'-diphospho)-2-C-methyl-D-erythritol <=> 2-C-Methyl-D-erythritol 2,4-cyclodiphosphate + CMP (R05637, EC 4.6.1.12). Catalysed by 2-C-methyl-D-erythritol 2,4-cyclodiphosphate synthase: Ser39006_007355.
(6) 2-C-Methyl-D-erythritol 2,4-cyclodiphosphate => 1-Hydroxy-2-methyl-2-butenyl 4-diphosphate. 2-C-Methyl-D-erythritol 2,4-cyclodiphosphate + 2 Reduced ferredoxin <=> 1-Hydroxy-2-methyl-2-butenyl 4-diphosphate + H2O + 2 Oxidized ferredoxin (R08689, EC 1.17.7.1). Catalysed by (E)-4-hydroxy-3-methylbut-2-enyl-diphosphate synthase: Ser39006_009130. Alternatively: 1-Hydroxy-2-methyl-2-butenyl 4-diphosphate + H2O + Oxidized flavodoxin <=> 2-C-Methyl-D-erythritol 2,4-cyclodiphosphate + Reduced flavodoxin (R10859, EC 1.17.7.3). Catalysed by (E)-4-hydroxy-3-methylbut-2-enyl-diphosphate synthase: Ser39006_009130.
(7) 1-Hydroxy-2-methyl-2-butenyl 4-diphosphate => Isopentenyl diphosphate. 1-Hydroxy-2-methyl-2-butenyl 4-diphosphate + 2 Reduced ferredoxin + 2 H+ <=> Isopentenyl diphosphate + 2 Oxidized ferredoxin + H2O (R05884, EC 1.17.7.4). Catalysed by 4-hydroxy-3-methylbut-2-en-1-yl diphosphate reductase: Ser39006_005895.
(8) Isopentenyl diphosphate <=> Dimethylallyl diphosphate (R01123, EC 5.3.3.2). Catalysed by isopentenyl-diphosphate Delta-isomerase: Ser39006_020455.

[C10-C20 isoprenoid biosynthesis, bacteria (module M00364, complete in this genome)]
(1) Dimethylallyl diphosphate + Isopentenyl diphosphate => Geranyl diphosphate. Dimethylallyl diphosphate + Isopentenyl diphosphate <=> Diphosphate + Geranyl diphosphate (R01658, EC 2.5.1.1). Catalysed by farnesyl diphosphate synthase: Ser39006_019040.
(2) Geranyl diphosphate + Isopentenyl diphosphate => trans,trans-Farnesyl diphosphate. Geranyl diphosphate + Isopentenyl diphosphate <=> Diphosphate + trans,trans-Farnesyl diphosphate (R02003, EC 2.5.1.10). Catalysed by farnesyl diphosphate synthase: Ser39006_019040.
(3) trans,trans-Farnesyl diphosphate + Isopentenyl diphosphate => Geranylgeranyl diphosphate. Reaction R02061. No gene is listed for this step.

[Further reactions]
  Acetyl-CoA <=> Acetoacetyl-CoA. 2 Acetyl-CoA <=> CoA + Acetoacetyl-CoA (R00238, EC 2.3.1.9). Catalysed by acetyl-CoA C-acetyltransferase: Ser39006_018505.
  trans-Anhydromevalonate 5-phosphate => Isopentenyl phosphate. trans-Anhydromevalonate 5-phosphate <=> Isopentenyl phosphate + CO2 (R12895, EC 4.1.1.126). Catalysed by flavin prenyltransferase: Ser39006_010340, Ser39006_020470.
  1-Hydroxy-2-methyl-2-butenyl 4-diphosphate => Dimethylallyl diphosphate. Dimethylallyl diphosphate + 2 Oxidized ferredoxin + H2O <=> 1-Hydroxy-2-methyl-2-butenyl 4-diphosphate + 2 Reduced ferredoxin + 2 H+ (R08210, EC 1.17.7.4). Catalysed by 4-hydroxy-3-methylbut-2-en-1-yl diphosphate reductase: Ser39006_005895.
  trans,trans-Farnesyl diphosphate => di-trans,poly-cis-Undecaprenyl diphosphate. trans,trans-Farnesyl diphosphate + 8 Isopentenyl diphosphate <=> di-trans,poly-cis-Undecaprenyl diphosphate + 8 Diphosphate (R06447, EC 2.5.1.31). Catalysed by undecaprenyl diphosphate synthase: Ser39006_019470.
  trans,trans-Farnesyl diphosphate => all-trans-Octaprenyl diphosphate. trans,trans-Farnesyl diphosphate + 5 Isopentenyl diphosphate <=> all-trans-Octaprenyl diphosphate + 5 Diphosphate (R09248, EC 2.5.1.90). Catalysed by octaprenyl-diphosphate synthase: Ser39006_022160.

[Modules complete in this genome]
  C10-C20 isoprenoid biosynthesis, bacteria (M00364)
  C5 isoprenoid biosynthesis, non-mevalonate pathway (M00096)
